Thiamine metabolism - Mycobacterium liflandii
KEGG pathway mli00730
Organism: Mycobacterium liflandii (Prokaryotes > Bacteria > Actinomycetota > Mycobacterium)
Genes are placed on KEGG's reference pathway by orthology. The organism may not use every step.
Class: Metabolism > Metabolism of cofactors and vitamins

[Thiamine biosynthesis, prokaryotes, AIR (+ DXP/glycine) => TMP/TPP (module M00895, partly present)]
Step 1: Sulfur-carrier protein => Adenylyl-[sulfur-carrier protein]. Reaction R07459. No gene is listed for this step.
Step 2: Adenylyl-[sulfur-carrier protein] => Thiocarboxy-[sulfur-carrier protein]. Reaction R07461. No gene is listed for this step.
Step 3: New starting compound: Glycine => Iminoglycine. Glycine + Oxygen <=> Iminoglycine + Hydrogen peroxide (R07463, EC 1.4.3.19). Catalysed by glycine oxidase: thiO (MULP_00718).
Step 4: 1-Deoxy-D-xylulose 5-phosphate + Iminoglycine + Thiocarboxy-[sulfur-carrier protein] => 2-[(2R,5Z)-2-Carboxy-4-methylthiazol-5(2H)-ylidene]ethyl phosphate. 1-Deoxy-D-xylulose 5-phosphate + Iminoglycine + Thiocarboxy-[sulfur-carrier protein] <=> 2-[(2R,5Z)-2-Carboxy-4-methylthiazol-5(2H)-ylidene]ethyl phosphate + Sulfur-carrier protein + 2 H2O (R10247, EC 2.8.1.10). Catalysed by thiazole synthase: thiG (MULP_00720).
Step 5: 2-[(2R,5Z)-2-Carboxy-4-methylthiazol-5(2H)-ylidene]ethyl phosphate => 2-(2-Carboxy-4-methylthiazol-5-yl)ethyl phosphate. Reaction R09977. No gene is listed for this step.
Step 6: New starting compound: Aminoimidazole ribotide => 4-Amino-2-methyl-5-(phosphooxymethyl)pyrimidine. Aminoimidazole ribotide + S-Adenosyl-L-methionine <=> 4-Amino-2-methyl-5-(phosphooxymethyl)pyrimidine + 5'-Deoxyadenosine + L-Methionine + Formate + CO (R03472, EC 4.1.99.17). Catalysed by phosphomethylpyrimidine synthase: thiC (MULP_00737).
Step 7: 4-Amino-2-methyl-5-(phosphooxymethyl)pyrimidine => 4-Amino-5-hydroxymethyl-2-methylpyrimidine diphosphate. ATP + 4-Amino-2-methyl-5-(phosphooxymethyl)pyrimidine <=> ADP + 4-Amino-5-hydroxymethyl-2-methylpyrimidine diphosphate (R04509, EC 2.7.4.7). Catalysed by hydroxymethylpyrimidine/phosphomethylpyrimidine kinase: thiD (MULP_00736).
Step 8: 4-Amino-5-hydroxymethyl-2-methylpyrimidine diphosphate + 2-(2-Carboxy-4-methylthiazol-5-yl)ethyl phosphate => Thiamin monophosphate. 4-Amino-5-hydroxymethyl-2-methylpyrimidine diphosphate + 2-(2-Carboxy-4-methylthiazol-5-yl)ethyl phosphate <=> Thiamin monophosphate + Diphosphate + CO2 (R10712, EC 2.5.1.3). Catalysed by thiamine-phosphate pyrophosphorylase: thiE (MULP_00717).
Step 9: Thiamin monophosphate => Thiamin diphosphate. ATP + Thiamin monophosphate <=> ADP + Thiamin diphosphate (R00617, EC 2.7.4.16). Catalysed by thiamine-monophosphate kinase: thiL (MULP_01891).

[Thiamine salvage pathway, HMP/HET => TMP (module M00899, partly present)]
Step 1: 5-(2-Hydroxyethyl)-4-methylthiazole => 4-Methyl-5-(2-phosphooxyethyl)thiazole. Reaction R04448. No gene is listed for this step.
Step 2: New starting compound: 4-Amino-5-hydroxymethyl-2-methylpyrimidine => 4-Amino-2-methyl-5-(phosphooxymethyl)pyrimidine. ATP + 4-Amino-5-hydroxymethyl-2-methylpyrimidine <=> ADP + 4-Amino-2-methyl-5-(phosphooxymethyl)pyrimidine (R03471, EC 2.7.1.49). Catalysed by hydroxymethylpyrimidine/phosphomethylpyrimidine kinase: thiD.
Step 3: 4-Amino-2-methyl-5-(phosphooxymethyl)pyrimidine => 4-Amino-5-hydroxymethyl-2-methylpyrimidine diphosphate. Reaction R04509 (thiD), as in step 7 of module M00895.
Step 4: 4-Amino-5-hydroxymethyl-2-methylpyrimidine diphosphate + 4-Methyl-5-(2-phosphooxyethyl)thiazole => Thiamin monophosphate. 4-Amino-5-hydroxymethyl-2-methylpyrimidine diphosphate + 4-Methyl-5-(2-phosphooxyethyl)thiazole <=> Diphosphate + Thiamin monophosphate (R03223, EC 2.5.1.3). Catalysed by thiamine-phosphate pyrophosphorylase: thiE.

[Further reactions]
- Thiamin monophosphate => Thiamine. Thiamin monophosphate + H2O <=> Thiamine + Orthophosphate (R02135, EC 3.1.3.100). Catalysed by ribosome biogenesis GTPase / thiamine phosphate phosphatase: MULP_01487.
- Thiamin diphosphate => Thiamin monophosphate. Thiamin diphosphate + H2O <=> Thiamin monophosphate + Orthophosphate (R00615, EC 3.6.1.-). Catalysed by ribosome biogenesis GTPase / thiamine phosphate phosphatase: MULP_01487.
- Thiamin diphosphate => Thiamin triphosphate. Thiamin diphosphate + ADP <=> Thiamin triphosphate + AMP (R11319, EC 2.7.4.3). Catalysed by adenylate kinase: adk (MULP_01203).
- D-Glyceraldehyde 3-phosphate + Pyruvate => 1-Deoxy-D-xylulose 5-phosphate. Pyruvate + D-Glyceraldehyde 3-phosphate <=> 1-Deoxy-D-xylulose 5-phosphate + CO2 (R05636, EC 2.2.1.7). Catalysed by 1-deoxy-D-xylulose-5-phosphate synthase: dxs1 (MULP_02204).
- [Enzyme]-cysteine + L-Cysteine => [Enzyme]-S-sulfanylcysteine. [Enzyme]-cysteine + L-Cysteine <=> [Enzyme]-S-sulfanylcysteine + L-Alanine (R07460, EC 2.8.1.7). Catalysed by cysteine desulfurase: iscS (MULP_01843).
